Carbohydrate metabolism > sucrose metabolism > triose-phosphate translocation
Pisum sativum, MapMan bin assignment (PLAZA 5.0)

Identifier: 3.1.1
Parent bin: Carbohydrate metabolism > sucrose metabolism
Child terms with annotated genes: Carbohydrate metabolism > sucrose metabolism > triose-phosphate translocation > triose phosphate:phosphate translocator (2)

Carbohydrate metabolism > sucrose metabolism > triose-phosphate translocation > triose phosphate:phosphate translocator (2):
Psat2g129680 Psat7g116120
